S-adenosyl-L-methionine biosynthesis in Dethiosulfovibrio peptidovorans DSM 11002

Class: Amino-acid biosynthesis. Proteins placed by automatic annotation (unreviewed entries).

Sub-pathway: S-adenosyl-L-methionine from L-methionine
Step 1 of 1: methionine adenosyltransferase (EC 2.5.1.6). Genes: metK (Dpep_1154, D2Z6T3)
  L-methionine + ATP + H2O = S-adenosyl-L-methionine + phosphate + diphosphate [RHEA:21080]
